Pyridoxine 5'-phosphate biosynthesis in Paracoccus alkanivorans

Class: Cofactor biosynthesis. Proteins placed by automatic annotation (unreviewed entries).

Sub-pathway: pyridoxine 5'-phosphate from D-erythrose 4-phosphate
Step 4 of 5: 4-hydroxythreonine-4-phosphate dehydrogenase (EC 1.1.1.262). Genes: pdxA (C9E81_15285, A0A3M0M7A0)
  4-(phosphooxy)-L-threonine + NAD(+) = 3-amino-2-oxopropyl phosphate + CO2 + NADH [RHEA:32275]
Step 5 of 5: pyridoxine 5'-phosphate synthase (EC 2.6.99.2). Genes: pdxJ (C9E81_07370, A0A3M0MFX0)
  3-amino-2-oxopropyl phosphate + 1-deoxy-D-xylulose 5-phosphate = pyridoxine 5'-phosphate + phosphate + 2 H2O + H(+) [RHEA:15265]
